# Solute transport > carrier-mediated transport > DMT superfamily > NST-TPT group > phosphometabolite transporter (KVAG)

Organism: Aquilegia oxysepala
Source: MapMan bin assignment (PLAZA 5.0)

Genes assigned to this bin (1):
- Aqoxy6G00204

Identifier: 24.2.1.1.2
Parent bin: Solute transport > carrier-mediated transport > DMT superfamily > NST-TPT group
